Klebsiella grimontii LC-1303-2020
=================================

Carbohydrate-active enzymes of this genome, by CAZy family (locus or protein name [GenBank protein]).
Taxonomy ID: 2058152
Lineage: cellular organisms; Bacteria; Pseudomonadati; Pseudomonadota; Gammaproteobacteria; Enterobacterales; Enterobacteriaceae; Klebsiella
Glycoside Hydrolases (GH) in 83 proteins; GlycosylTransferases (GT) in 48 proteins; Polysaccharide Lyases (PL) in 7 proteins; Carbohydrate Esterases (CE) in 5 proteins; Carbohydrate-Binding Modules (CBM) in 16 proteins

GH1
  L6506_04795 [UNF13779.1]
  L6506_05795 [UNF13967.1]
  L6506_06815 [UNF14152.1]
  L6506_19600 [UNF11588.1]
  L6506_05710 [UNF13950.1]
  L6506_04000 [UNF13636.1]
  L6506_08250 (AscB) [UNF14413.1]
  L6506_17925 [UNF11282.1]
  L6506_11550 [UNF15004.1]
GH2
  L6506_12125 [UNF15107.1]
GH3
  L6506_10155 [UNF14751.1]
  L6506_16185 (NagZ) [UNF10960.1]
  L6506_15185 [UNF10772.1]
  L6506_08290 (BglX) [UNF14421.1]
GH4
  L6506_00110 [UNF12910.1]
  L6506_09145 [UNF14579.1]
  L6506_00450 [UNF12971.1]
  L6506_15340 [UNF10801.1]
  L6506_23855 [UNF12381.1]
  L6506_16995 [UNF11105.1]
GH5+CBM35
  L6506_05705 [UNF15392.1]
GH8
  L6506_01195 (BcsZ) [UNF13113.1]
  L6506_01140 [UNF13103.1]
GH13
  L6506_09465 (AmyA) [UNF14628.1]
  L6506_00925 [UNF13063.1]
  L6506_23845 (TreC) [UNF12379.1]
  L6506_13145 (TreY) [UNF15304.1]
  L6506_11300 [UNF14958.1]
GH18
  L6506_15550 [UNF10843.1]
GH19
  L6506_14855 [UNF10712.1]
GH23
  L6506_22765 (SltY) [UNF12182.1]
  L6506_03695 (MltC) [UNF15369.1]
  L6506_24820 [UNF12563.1]
  L6506_10125 (EmtA) [UNF14745.1]
  L6506_06510 (MltF) [UNF14093.1]
GH23+CBM50+CBM50
  L6506_21530 (MltD) [UNF11952.1]
GH24
  L6506_01255 [UNF13125.1]
GH28
  L6506_06795 [UNF14148.1]
  L6506_20895 [UNF11835.1]
  L6506_19765 [UNF11619.1]
GH31
  L6506_00400 (YicI) [UNF12961.1]
  L6506_17900 [UNF11277.1]
GH32
  L6506_04730 [UNF13769.1]
  L6506_19575 [UNF11584.1]
GH33
  L6506_12300 [UNF15141.1]
GH36
  L6506_26120 [UNF12788.1]
GH37
  L6506_01265 [UNF13127.1]
  L6506_10140 [UNF14748.1]
GH39
  L6506_08780 [UNF14511.1]
GH42
  L6506_20210 [UNF11704.1]
  L6506_24045 [UNF12417.1]
GH43
  L6506_22095 [UNF12053.1]
GH43+CBM91
  L6506_14745 [UNF10695.1]
  L6506_03185 [UNF13483.1]
  L6506_26235 [UNF12810.1]
GH53
  L6506_20215 [UNF11705.1]
GH77
  L6506_01785 (MalQ) [UNF13226.1]
GH78
  L6506_13655 [UNF10490.1]
GH88
  L6506_03520 [UNF13545.1]
  L6506_17105 [UNF11127.1]
  L6506_26210 [UNF12805.1]
GH91
  L6506_26090 [UNF12782.1]
GH102
  L6506_05150 (MltA) [UNF13846.1]
GH103
  L6506_05875 (MltB) [UNF13983.1]
GH105
  L6506_06785 [UNF14147.1]
  L6506_09630 [UNF14653.1]
GH108
  L6506_15740 [UNF10879.1]
  L6506_14520 [UNF10651.1]
GH127
  L6506_00855 [UNF13050.1]
  L6506_07420 [UNF14256.1]
GH154
  L6506_03510 [UNF13543.1]
GH186
  L6506_16405 (MdoG) [UNF11002.1]
  L6506_13965 [UNF10548.1]
GHnc
  L6506_27590 [UNF15639.1]
  L6506_15040 [UNF10745.1]
  L6506_00930 [UNF13064.1]
  L6506_16235 (YceG) [UNF10970.1]
GT2
  L6506_16400 (MdoH) [UNF11001.1]
  L6506_00675 [UNF13015.1]
  L6506_09390 [UNF14615.1]
  L6506_00665 [UNF13013.1]
  L6506_01485 (ArnC) [UNF13167.1]
  L6506_01120 (BcsA) [UNF13100.1]
  L6506_21380 [UNF11924.1]
  L6506_00740 [UNF13028.1]
  L6506_08830 [UNF14520.1]
  L6506_08840 [UNF14522.1]
  L6506_01185 (BcsA) [UNF13111.1]
GT4
  L6506_00685 [UNF13017.1]
  L6506_21385 [UNF11925.1]
  L6506_08755 [UNF14506.1]
  L6506_21390 [UNF11926.1]
  L6506_08775 [UNF14510.1]
  L6506_08835 [UNF14521.1]
  L6506_17185 [UNF11142.1]
  L6506_00680 [UNF13016.1]
  L6506_08750 [UNF14505.1]
GT4+GT2
  L6506_24500 [UNF12500.1]
GT5
  L6506_01745 (GlgA) [UNF13218.1]
GT9
  L6506_00700 [UNF13020.1]
  L6506_00720 (RfaF) [UNF13024.1]
  L6506_15865 [UNF15498.1]
  L6506_00715 (RfaC) [UNF13023.1]
  L6506_00690 (RfaQ) [UNF13018.1]
GT19
  L6506_21680 (LpxB) [UNF11974.1]
GT20
  L6506_09610 (OtsA) [UNF14649.1]
GT26
  L6506_25605 (RffM) [UNF12695.1]
GT28
  L6506_22195 (MurG) [UNF12073.1]
GT30
  L6506_00670 (WaaA) [UNF13014.1]
GT35
  L6506_01780 (MalP) [UNF13225.1]
  L6506_01750 (GlgP) [UNF13219.1]
GT51
  L6506_06665 (PbpC) [UNF14123.1]
  L6506_21835 (MrcB) [UNF12004.1]
  L6506_02605 (MtgA) [UNF13377.1]
  L6506_01820 (MrcA) [UNF13233.1]
GT56
  L6506_25615 [UNF12697.1]
GT73
  L6506_00710 [UNF13022.1]
GT83
  L6506_01500 (ArnT) [UNF13170.1]
GT111+GT8
  L6506_08820 [UNF14518.1]
GT119
  L6506_22200 (FtsW) [UNF12074.1]
  L6506_18885 (MrdB) [UNF11453.1]
GT120
  L6506_25610 (WzyE) [UNF12696.1]
GT121
  L6506_00705 [UNF13021.1]
PL2
  L6506_16735 [UNF11063.1]
PL9
  L6506_26520 [UNF12861.1]
PL17
  L6506_09985 [UNF14723.1]
PL22
  L6506_04740 [UNF15382.1]
  L6506_04705 [UNF13764.1]
PL38
  L6506_10015 [UNF15441.1]
  L6506_09990 [UNF14724.1]
CE4
  L6506_16795 (PuuE) [UNF11073.1]
CE8
  L6506_18225 [UNF11339.1]
  L6506_13820 [UNF10519.1]
CE9
  L6506_18725 (NagA) [UNF11428.1]
CE11
  L6506_22165 (LpxC) [UNF12067.1]
CBM34+GH13
  L6506_20660 (MalZ) [UNF11792.1]
CBM41+CBM48+GH13
  L6506_21850 (PulA) [UNF12007.1]
CBM48+GH13
  L6506_13150 (TreZ) [UNF15305.1]
  L6506_01735 (GlgX) [UNF13216.1]
  L6506_13140 (GlgX) [UNF15303.1]
  L6506_01730 (GlgB) [UNF13215.1]
CBM50
  L6506_09720 (MepM) [UNF14671.1]
  L6506_05440 (NlpD) [UNF13901.1]
  L6506_13010 (LysM) [UNF15281.1]
  L6506_04090 [UNF13652.1]